Organism: Brucella daejeonensis. Proteins placed by automatic annotation (unreviewed entries).

Sub-pathway: pyridoxal 5'-phosphate from pyridoxine 5'-phosphate
Step 1 of 1: pyridoxal 5'-phosphate synthase (EC 1.4.3.5). Genes: pdxH (FHS76_003254, A0A7W9EP33)
  pyridoxine 5'-phosphate + O2 = pyridoxal 5'-phosphate + H2O2 [RHEA:15149]
  pyridoxamine 5'-phosphate + O2 + H2O = pyridoxal 5'-phosphate + H2O2 + NH4(+) [RHEA:15817]

Pathway: pyridoxal 5'-phosphate salvage (cofactor metabolism) in Brucella daejeonensis.
